Nucleotide Salvage Pathway in Desulfurivibrio alkaliphilus AHT 2
Subsystem of EMBL GEMs Desulfurivibrio alkaliphilus AHT 2, a genome-scale metabolic model of Desulfurivibrio alkaliphilus AHT 2. It holds 74 reactions and 36 genes.
The model file names no subsystems; reactions are grouped by the subsystem or pathway that their identifiers have in BiGG, VMH, KEGG or MetaCyc, so a group may be only a fragment of its pathway.

1. Adenosine deaminase (ADA), EC 3.5.4.4
   Adenosine + H+ + H2O => Inosine + Ammonium  (cytosol)

2. Purine-nucleoside phosphorylase (Inosine) (PUNP5), EC 2.4.2.15
   Inosine + Phosphate <=> Hypoxanthine + Alpha-D-Ribose 1-phosphate  (cytosol)
   Genes: WP_013162880.1

3. Hypoxanthine phosphoribosyltransferase (Hypoxanthine) (HXPRT), EC 2.4.2.8
   Hypoxanthine + 5-Phospho-alpha-D-ribose 1-diphosphate => IMP + Diphosphate  (cytosol)
   Genes: WP_013164734.1

4. Purine-nucleoside phosphorylase (Deoxyinosine) (PUNP6), EC 2.4.2.4
   Deoxyinosine + Phosphate <=> 2-Deoxy-D-ribose 1-phosphate + Hypoxanthine  (cytosol)
   Genes: WP_013162880.1

5. Deoxyuridine phosphorylase (DURIPP), EC 2.4.2.4
   Deoxyuridine + Phosphate <=> 2-Deoxy-D-ribose 1-phosphate + Uracil  (cytosol)
   Genes: WP_013162880.1 or WP_013164716.1

6. Purine-nucleoside phosphorylase (Deoxyadenosine) (PUNP2), EC 2.4.2.1
   Deoxyadenosine + Phosphate <=> 2-Deoxy-D-ribose 1-phosphate + Adenine  (cytosol)
   Genes: WP_013162880.1 or WP_013164716.1

7. Purine-nucleoside phosphorylase (Deoxyguanosine) (PUNP4), EC 2.4.2.4
   Deoxyguanosine + Phosphate <=> 2-Deoxy-D-ribose 1-phosphate + Guanine  (cytosol)
   Genes: WP_013162880.1

8. Thymidine phosphorylase (TMDPP), EC 2.4.2.4
   Phosphate + Thymidine <=> 2-Deoxy-D-ribose 1-phosphate + Thymine  (cytosol)

9. Guanine deaminase (GUAD), EC 3.5.4.3
   Guanine + H+ + H2O => Ammonium + Xanthine  (cytosol)
   Genes: WP_083774441.1

10. Purine-nucleoside phosphorylase (Xanthosine) (PUNP7), EC 2.4.2.1
   Phosphate + Xanthosine <=> Alpha-D-Ribose 1-phosphate + Xanthine  (cytosol)
   Genes: WP_013162880.1

11. Purine-nucleoside phosphorylase (Adenosine) (PUNP1), EC 2.4.2.1
   Adenosine + Phosphate <=> Adenine + Alpha-D-Ribose 1-phosphate  (cytosol)
   Genes: WP_013162880.1 or WP_013164716.1

12. Adenine phosphoribosyltransferase (ADPT), EC 2.4.2.8
   Adenine + 5-Phospho-alpha-D-ribose 1-diphosphate => AMP + Diphosphate  (cytosol)
   Genes: WP_013164734.1

13. Purine-nucleoside phosphorylase (Guanosine) (PUNP3), EC 2.4.2.15
   Guanosine + Phosphate <=> Guanine + Alpha-D-Ribose 1-phosphate  (cytosol)
   Genes: WP_013162880.1

14. Guanine phosphoribosyltransferase (GUAPRT), EC 2.4.2.8
   Guanine + 5-Phospho-alpha-D-ribose 1-diphosphate => GMP + Diphosphate  (cytosol)
   Genes: WP_013164734.1

15. Guanylate kinase (GMP:ATP) (GK1), EC 2.7.4.8
   ATP + GMP <=> ADP + GDP  (cytosol)
   Genes: WP_013162522.1

16. Xanthine phosphoribosyltransferase (XPPT), EC 2.4.2.8
   5-Phospho-alpha-D-ribose 1-diphosphate + Xanthine => Diphosphate + Xanthosine 5'-phosphate  (cytosol)
   Genes: WP_013164734.1

17. Uracil phosphoribosyltransferase (UPPRT), EC 2.4.2.9
   5-Phospho-alpha-D-ribose 1-diphosphate + Uracil => Diphosphate + UMP  (cytosol)
   Genes: WP_013162739.1

18. UMP kinase (UMPK), EC 2.7.4.4
   ATP + UMP <=> ADP + UDP  (cytosol)
   Genes: WP_013163202.1 or WP_013164837.1

19. Adenylate kinase (ADK1), EC 2.7.4.3
   AMP + ATP <=> 2 ADP  (cytosol)
   Genes: WP_013162667.1 or WP_013163734.1

20. Adentylate kinase (GTP) (ADK3), EC 2.7.4.4
   AMP + GTP <=> ADP + GDP  (cytosol)
   Genes: WP_013162667.1 or WP_013163734.1

21. Adenylate cyclase (ADNCYC), EC 4.6.1.1
   ATP => CAMP + Diphosphate  (cytosol)
   Genes: WP_013163138.1

22. 3',5'-cyclic-nucleotide phosphodiesterase (PDE1), EC 3.1.4.53
   CAMP + H2O => AMP + H+  (cytosol)
   Genes: WP_013164072.1

23. Adenosine kinase (ADNK1), EC 2.7.1.74
   Adenosine + ATP => ADP + AMP + H+  (cytosol)
   Genes: WP_013162667.1 or WP_013163734.1 or WP_013164254.1

24. ATP amine hydrolysis (spontaneous) (ATPHs), EC 3.5.4.18
   ATP + H+ + H2O => ITP + Ammonium  (cytosol)
   Genes: none (spontaneous)

25. Adentylate kinase (ITP) (ADK4)
   AMP + ITP <=> ADP + IDP  (cytosol)
   Genes: WP_013162667.1 or WP_013163734.1

26. Nucleoside-triphosphatase (ITP) (NTP10), EC 3.6.1.5
   H2O + ITP => H+ + IDP + Phosphate  (cytosol)

27. Nucleoside triphosphate pyrophosphorylase (itp) (NTPP9), EC 3.6.1.8
   H2O + ITP => H+ + IMP + Diphosphate  (cytosol)
   Genes: WP_013163373.1

28. Cytosine deaminase (CSND), EC 3.5.4.1
   Cytosine + H+ + H2O => Ammonium + Uracil  (cytosol)
   Genes: WP_013162551.1

29. Cytidylate kinase (CMP) (CYTK1), EC 2.7.4.25
   ATP + CMP <=> ADP + CDP  (cytosol)
   Genes: WP_013164837.1

30. Nucleoside-diphosphate kinase (ATP:CDP) (NDPK3), EC 2.7.4.6
   ATP + CDP <=> ADP + CTP  (cytosol)
   Genes: WP_013162667.1 or WP_013163734.1

31. Nucleoside triphosphate pyrophosphorylase (ctp) (NTPP4), EC 3.6.1.8
   CTP + H2O => CMP + H+ + Diphosphate  (cytosol)
   Genes: WP_013163373.1

32. Ribonucleoside triphosphate reductase  CTP (RNTR3), EC 1.17.4.2
   CTP + Reduced thioredoxin => DCTP + H2O + Oxidized thioredoxin  (cytosol)
   Genes: WP_013163783.1

33. Nucleoside-diphosphate kinase (ATP:dCDP) (NDPK7), EC 2.7.4.6
   ATP + DCDP <=> ADP + DCTP  (cytosol)
   Genes: WP_013162667.1 or WP_013163734.1

34. Nucleoside triphosphate pyrophosphorylase (dctp) (NTPP3), EC 3.6.1.65
   DCTP + H2O => DCMP + H+ + Diphosphate  (cytosol)
   Genes: WP_013163373.1

35. Cytidylate kinase (dCMP) (CYTK2), EC 2.7.4.25
   ATP + DCMP <=> ADP + DCDP  (cytosol)
   Genes: WP_013164837.1

36. Ribonucleoside-diphosphate reductase (CDP) (RNDR3), EC 1.17.4.1
   CDP + Reduced thioredoxin => DCDP + H2O + Oxidized thioredoxin  (cytosol)
   Genes: WP_013162561.1 or WP_013163858.1

37. Diguanylate cyclase (DGUNC)
   2 GTP => 2 Diphosphate + Cyclic diguanosine monophosphate  (cytosol)
   Genes: WP_013162306.1 or WP_013162471.1 or WP_013162526.1 or WP_013162649.1 or WP_013163266.1 or WP_013163553.1 or WP_013163587.1 or WP_013163792.1 or WP_013163816.1 or WP_013163842.1 or WP_013164001.1 or WP_049824374.1

38. Deoxyuridine kinase (ATP:Deoxyuridine) (DURIK1), EC 2.7.1.21
   ATP + Deoxyuridine => ADP + DUMP + H+  (cytosol)

39. Thymidylate synthase (TMDS), EC 2.1.1.45
   DUMP + 5,10-Methylenetetrahydrofolate => 7,8-Dihydrofolate + DTMP  (cytosol)
   Genes: WP_013163072.1

40. DTMP kinase (DTMPK), EC 2.7.4.9
   ATP + DTMP <=> ADP + DTDP  (cytosol)
   Genes: WP_013163391.1

41. Nucleoside-diphosphate kinase (ATP:dTDP) (NDPK4), EC 2.7.4.6
   ATP + DTDP <=> ADP + DTTP  (cytosol)
   Genes: WP_013162667.1 or WP_013163734.1

42. Nucleoside triphosphate pyrophosphorylase (dttp) (NTPP7), EC 3.6.1.19
   DTTP + H2O => DTMP + H+ + Diphosphate  (cytosol)
   Genes: WP_013163373.1

43. GTP amine hydrolysis (spontaneous) (GTPHs)
   GTP + H+ + H2O => Ammonium + XTP  (cytosol)
   Genes: none (spontaneous)

44. Nucleoside triphosphate pyrophosphorylase (xtp) (NTPP11), EC 3.6.1.66
   H2O + XTP => H+ + Diphosphate + Xanthosine 5'-phosphate  (cytosol)
   Genes: WP_013164276.1

45. Linear diguanylate phosphodiesterase (LDGUNPD)
   H2O + 5-Phosphoguanylyl(3->5)guanosine => 2 GMP + H+  (cytosol)

46. Nucleoside-diphosphate kinase (ATP:GDP) (NDPK1), EC 2.7.4.6
   ATP + GDP <=> ADP + GTP  (cytosol)
   Genes: WP_013162667.1 or WP_013163734.1

47. Nucleoside-diphosphate kinase (ATP:UDP) (NDPK2), EC 2.7.4.6
   ATP + UDP <=> ADP + UTP  (cytosol)
   Genes: WP_013162667.1 or WP_013163734.1

48. Nucleoside triphosphate pyrophosphorylase (utp) (NTPP8), EC 3.6.1.8
   H2O + UTP => H+ + Diphosphate + UMP  (cytosol)
   Genes: WP_013163373.1

49. Ribonucleoside triphosphate reductase  UTP (RNTR4), EC 1.17.4.2
   Reduced thioredoxin + UTP => DUTP + H2O + Oxidized thioredoxin  (cytosol)
   Genes: WP_013163783.1

50. DUTP diphosphatase (DUTPDP), EC 3.6.1.23
   DUTP + H2O => DUMP + H+ + Diphosphate  (cytosol)
   Genes: WP_013163373.1

51. Nucleoside-diphosphate kinase (ATP:dUDP) (NDPK6), EC 2.7.4.6
   ATP + DUDP <=> ADP + DUTP  (cytosol)
   Genes: WP_013162667.1 or WP_013163734.1

52. Nicotinate-nucleotide adenylyltransferase (NNATr), EC 2.7.7.18
   ATP + H+ + Nicotinate D-ribonucleotide <=> Deamino-NAD+ + Diphosphate  (cytosol)
   Genes: WP_013163381.1

53. 5'-nucleotidase (XMP) (NTD10pp), EC 3.1.3.5
   H2O + Xanthosine 5'-phosphate => Phosphate + Xanthosine  (periplasm)

54. 5'-nucleotidase (CMP) (NTD4pp), EC 3.1.3.91
   CMP + H2O => Cytidine + Phosphate  (periplasm)

55. 5'-nucleotidase (dTMP) (NTD5pp), EC 3.1.3.89
   DTMP + H2O => Phosphate + Thymidine  (periplasm)

56. Nucleoside-triphosphatase (GTP) (periplasm) (NTP3pp), EC 3.6.5.6
   GTP + H2O => GDP + H+ + Phosphate  (periplasm)

57. Nucleoside triphosphate pyrophosphorylase (gtp) (NTPP2), EC 3.6.1.8
   GTP + H2O => GMP + H+ + Diphosphate  (cytosol)
   Genes: WP_013163373.1

58. Nucleoside triphosphate pyrophosphorylase (atp) (NTPP6), EC 3.6.1.8
   ATP + H2O => AMP + H+ + Diphosphate  (cytosol)
   Genes: WP_013163373.1

59. Ribonucleoside-diphosphate reductase (ADP) (RNDR1), EC 1.17.4.1
   ADP + Reduced thioredoxin => DADP + H2O + Oxidized thioredoxin  (cytosol)
   Genes: WP_013162561.1 or WP_013163858.1

60. Deoxyadenylate kinase (DADK), EC 2.7.4.3
   ATP + DAMP <=> ADP + DADP  (cytosol)
   Genes: WP_013162667.1 or WP_013163539.1 or WP_013163734.1

61. Nucleoside-diphosphate kinase (ATP:dADP) (NDPK8), EC 2.7.4.6
   ATP + DADP <=> ADP + DATP  (cytosol)
   Genes: WP_013162667.1 or WP_013163734.1

62. DATP amine hydrolysis (spontaneous) (DATPHs)
   DATP + H+ + H2O => DITP + Ammonium  (cytosol)
   Genes: none (spontaneous)

63. Nucleoside triphosphate pyrophosphorylase (ditp) (NTPP10), EC 3.6.1.66
   DITP + H2O => DIMP + H+ + Diphosphate  (cytosol)
   Genes: WP_013163373.1 or WP_013164276.1

64. 5'-nucleotidase (dIMP) (NTD12)
   DIMP + H2O => Deoxyinosine + Phosphate  (cytosol)

65. Nucleoside triphosphate pyrophosphorylase (datp) (NTPP5), EC 3.6.1.19
   DATP + H2O => DAMP + H+ + Diphosphate  (cytosol)
   Genes: WP_013163373.1

66. 5'-nucleotidase (dAMP) (NTD6), EC 3.1.3.89
   DAMP + H2O => Deoxyadenosine + Phosphate  (cytosol)

67. Ribonucleoside-diphosphate reductase (GDP) (RNDR2), EC 1.17.4.1
   GDP + Reduced thioredoxin => DGDP + H2O + Oxidized thioredoxin  (cytosol)
   Genes: WP_013162561.1 or WP_013163858.1

68. Deoxyguanylate kinase (dGMP:ATP) (DGK1), EC 2.7.4.8
   ATP + DGMP <=> ADP + DGDP  (cytosol)
   Genes: WP_013162522.1

69. Nucleoside-diphosphate kinase (ATP:dGDP) (NDPK5), EC 2.7.4.6
   ATP + DGDP <=> ADP + DGTP  (cytosol)
   Genes: WP_013162667.1 or WP_013163734.1

70. Nucleoside triphosphate pyrophosphorylase (dgtp) (NTPP1), EC 3.6.1.19
   DGTP + H2O => DGMP + H+ + Diphosphate  (cytosol)
   Genes: WP_013163373.1

71. Nucleoside triphosphate tripolyhydrolase (NTPTP1), EC 3.1.5.1
   DGTP + H2O => Deoxyguanosine + Inorganic triphosphate  (cytosol)
   Genes: WP_013163277.1

72. Ribonucleoside-diphosphate reductase (UDP) (RNDR4), EC 1.17.4.1
   Reduced thioredoxin + UDP => DUDP + H2O + Oxidized thioredoxin  (cytosol)
   Genes: WP_013162561.1 or WP_013163858.1

73. Ribonucleoside triphosphate reductase  ATP (RNTR1), EC 1.17.4.2
   ATP + Reduced thioredoxin => DATP + H2O + Oxidized thioredoxin  (cytosol)
   Genes: WP_013163783.1

74. Ribonucleoside triphosphate reductase  GTP (RNTR2), EC 1.17.4.2
   GTP + Reduced thioredoxin => DGTP + H2O + Oxidized thioredoxin  (cytosol)
   Genes: WP_013163783.1

Genes: WP_013162667.1, WP_013163734.1, WP_013163138.1, WP_013164254.1, WP_013164734.1, WP_013162551.1, WP_013164837.1, WP_013163539.1, WP_013162522.1, WP_013162306.1, WP_013162471.1, WP_013162526.1, WP_013162649.1, WP_013163266.1, WP_013163553.1, WP_013163587.1, WP_013163792.1, WP_013163816.1, WP_013163842.1, WP_013164001.1, WP_049824374.1, WP_013163391.1, WP_013162880.1, WP_013164716.1, WP_013163373.1, WP_083774441.1, WP_013163381.1, WP_013164276.1, WP_013163277.1, WP_013164072.1, WP_013162561.1, WP_013163858.1, WP_013163783.1, WP_013163072.1, WP_013163202.1, WP_013162739.1